# Biotin metabolism - Pseudomonas danubii JDS02PS016
KEGG pathway pdan00780
Organism: Pseudomonas danubii JDS02PS016
Projected from a reference pathway through KEGG orthologs, so not all of it need apply to this organism.
Only part of this genome's gene assignments is listed here.
Class: Metabolism > Metabolism of cofactors and vitamins

Biotin (vitamin H or vitamin B7) is the essential cofactor of biotin-dependent carboxylases, such as pyruvate carboxylase and acetyl-CoA carboxylase. Mammals cannot synthesize biotin, while in bacteria, fungi, and plants it is synthesized from pimelate thioester through different pathways. In E. coli and many organisms, pimelate thioester is derived from malonyl-ACP. The pathway starts with the methylation to malonyl-ACP methyl ester, followed by the fatty acid chain elongation cycle to form pimeloyl-ACP methyl ester, which is then demethylated to form pimeloyl-ACP. Pimeloyl-ACP is converted to biotin through the final four steps in the biotin bicyclic ring assembly, which are conserved among biotin-producing organisms. In B. subtilis, biotin is derived from pimeloyl-ACP formed by oxidative cleavage of long-chain acyl-ACPs. Some bacteria synthesize biotin from pimeloyl-CoA derived from pimelate. Biotin is covalently attached to biotin-dependent carboxylase by biotin protein ligase, also known as holocarboxylase synthase in mammals, to form an active holocarboxylase. After degradation of the biotinylated carboxylase into biocytin, it is further degraded by biotinidase to release free biotin, which is recycled in holocarboxylase synthesis. Biotin is catabolized by beta-oxidation of the valeric acid side chain or oxidation of sulfur in the heterocyclic ring.

Reactions:
  Malonyl-[acyl-carrier protein] => Malonyl-[acp] methyl ester. S-Adenosyl-L-methionine + Malonyl-[acyl-carrier protein] <=> S-Adenosyl-L-homocysteine + Malonyl-[acp] methyl ester (R09543, EC 2.1.1.197). Catalysed by malonyl-CoA O-methyltransferase: bioC (PFZ56_02865).
  Enoylglutaryl-[acp] methyl ester => Glutaryl-[acp] methyl ester. Enoylglutaryl-[acp] methyl ester + NADPH + H+ <=> Glutaryl-[acp] methyl ester + NADP+ (R10118, EC 1.3.1.10). Catalysed by enoyl-[acyl-carrier protein] reductase I: fabI (PFZ56_19455).
  Enoylpimeloyl-[acp] methyl ester => Pimeloyl-[acyl-carrier protein] methyl ester. Enoylpimeloyl-[acp] methyl ester + NADPH + H+ <=> Pimeloyl-[acyl-carrier protein] methyl ester + NADP+ (R10122, EC 1.3.1.10). Catalysed by enoyl-[acyl-carrier protein] reductase I: fabI.
  7,8-Diaminononanoate => Dethiobiotin. ATP + 7,8-Diaminononanoate + CO2 <=> ADP + Orthophosphate + Dethiobiotin (R03182, EC 6.3.3.3). Catalysed by dethiobiotin synthetase: bioD (PFZ56_02860).
  8-Amino-7-(carboxyamino)nonanoate => Dethiobiotin. 8-Amino-7-(carboxyamino)nonanoate + ATP <=> Dethiobiotin + ADP + Orthophosphate (R12934, EC 6.3.3.3). Catalysed by dethiobiotin synthetase: bioD.

Modules complete in this genome:
  Pimeloyl-ACP biosynthesis, BioC-BioH pathway, malonyl-ACP => pimeloyl-ACP (M00572)
